A KEGG organism pathway
Organism: Saprospira grandis (Prokaryotes > Bacteria > Bacteroidota > Saprospira)
The steps and any description are KEGG's general ones. This genome's genes are matched to them by orthology.

Reaction sequence 1
Step 1: D-Glucose 1-phosphate => dTDP-glucose. dTTP + D-Glucose 1-phosphate <=> Diphosphate + dTDP-glucose (R02328, EC 2.7.7.24). Catalysed by glucose-1-phosphate thymidylyltransferase: rfbA (SGRA_2464), rfbA (SGRA_3084), SGRA_3842.
Step 2: dTDP-glucose => dTDP-4-oxo-6-deoxy-D-glucose. dTDP-glucose <=> dTDP-4-oxo-6-deoxy-D-glucose + H2O (R06513, EC 4.2.1.46). Catalysed by dTDP-glucose 4,6-dehydratase: rfbB (SGRA_1725), rfbB (SGRA_1726).
Step 3: dTDP-4-oxo-6-deoxy-D-glucose <=> dTDP-4-dehydro-beta-L-rhamnose (R06514, EC 5.1.3.13). Catalysed by dTDP-4-dehydrorhamnose 3,5-epimerase: rfbC (SGRA_0903).
Step 4: dTDP-4-dehydro-beta-L-rhamnose => dTDP-L-rhamnose. dTDP-L-rhamnose + NADP+ <=> dTDP-4-dehydro-beta-L-rhamnose + NADPH + H+ (R02777, EC 1.1.1.133). Catalysed by dTDP-4-dehydrorhamnose reductase: rfbD (SGRA_0902), rfbD (SGRA_3057).

Compounds on the reference map, across all species
D-Glucose 1-phosphate; dTDP-4-dehydro-beta-L-rhamnose; dTDP-glucose; dTDP-6-deoxy-beta-L-talose; dTDP-L-rhamnose; dTDP-4-amino-4,6-dideoxy-D-glucose; dTDP-D-glucuronate; dTDP-3,4-dioxo-2,6-dideoxy-D-glucose; dTDP-D-fucose; dTDP-4-dimethylamino-4,6-dideoxy-5-C-methyl-D-allose; dTDP-4-oxo-5-C-methyl-L-rhamnose; dTDP-4-amino-4,6-dideoxy-5-C-methyl-D-allose; dTDP-4-oxo-6-deoxy-D-glucose; dTDP-3-oxo-6-deoxy-D-glucose; dTDP-3-oxo-4,6-dideoxy-D-glucose; dTDP-3-amino-3,4,6-trideoxy-D-glucose; dTDP-D-desosamine; dTDP-6-deoxy-D-allose; dTDP-3-methyl-4-oxo-2,6-dideoxy-L-allose; dTDP-L-mycarose; Maltol; dTDP-L-megosamine; dTDP-L-olivose; dTDP-L-oleandrose; dTDP-4-oxo-2,6-dideoxy-D-glucose; dTDP-3-amino-3,6-dideoxy-D-glucose; dTDP-4-oxo-6-deoxy-D-allose; dTDP-4-oxo-2,6-dideoxy-L-mannose; dTDP-4-oxo-2,6-dideoxy-D-allose; dTDP-D-mycaminose; dTDP-3-amino-2,3,6-trideoxy-4-keto-D-glucose; dTDP-5-dimethyl-L-lyxose; dTDP-3-oxo-2,6-dideoxy-D-glucose; dTDP-2,6-dideoxy-D-kanosamine; dTDP-D-angolosamine; dTDP-4-oxo-2,3,6-trideoxy-D-glucose; dTDP-4-amino-2,3,4,6-tetradeoxy-D-glucose; dTDP-D-forosamine; dTDP-3-methyl-4-oxo-2,6-dideoxy-D-glucose; dTDP-3-amino-3,6-dideoxy-alpha-D-galactopyranose; dTDP-3-dimethylamino-3,6-dideoxy-alpha-D-galactopyranose; dTDP-3-dehydro-6-deoxy-alpha-D-galactopyranose; dTDP-3-acetamido-3,6-dideoxy-alpha-D-galactopyranose; dTDP-alpha-D-fucofuranose; dTDP-3-O-methyl-4-oxo-2,6-dideoxy-L-mannose; dTDP-3-N,N-dimethylamino-2,3,6-trideoxy-4-keto-D-glucose; dTDP-3-N,N-dimethylamino-4-oxo-2,3,6-trideoxy-L-allose; dTDP-4-hydroxyamino-4,6-dideoxy-alpha-D-glucose; dTDP-4-deoxy-4-thio-alpha-D-digitoxose; dTDP-3-O-methyl-beta-L-rhamnose; dTDP-4-oxo-alpha-D-xylose; dTDP-4-oxo-2-deoxy-alpha-D-pentos-2-ene; dTDP-4-oxo-2-deoxy-beta-L-xylose; dTDP-4-amino-2,4-dideoxy-beta-L-xylose; dTDP-4-methylamino-2,4-dideoxy-beta-L-xylose; dTDP-4-ethylamino-3-O-methyl-2,4-dideoxy-L-threo-pentopyranose; dTDP-3-methyl-4-oxo-alpha-D-ribopyranose; dTDP-madurosamine

This pathway is Polyketide sugar unit biosynthesis - Saprospira grandis.
KEGG pathway sgn00523
Class: Metabolism > Metabolism of terpenoids and polyketides

Modules complete in this genome
  dTDP-L-Rha biosynthesis, Glc-1P => dTDP-L-Rha (M00793)

Related pathways
  Novobiocin biosynthesis; Amino sugar and nucleotide sugar metabolism; Streptomycin biosynthesis
